[NiFe] hydrogenase maturation in Blautia liquoris

Class: Protein modification. Proteins placed by automatic annotation (unreviewed entries).

Member. Genes: hypF (INP51_05605, A0A7M2RM37)
  C-terminal L-cysteinyl-[HypE protein] + carbamoyl phosphate + ATP + H2O = C-terminal S-carboxamide-L-cysteinyl-[HypE protein] + AMP + phosphate + diphosphate + H(+) [RHEA:55636]
